External stimuli response > light > red/far red light > phytochrome signalling mediator (SRR1)
Marchantia polymorpha, MapMan bin assignment (MapMan store resource 538)

Identifier: 26.1.1.10
Parent bin: External stimuli response > light > red/far red light

Genes assigned to this bin (1):
- mapoly0008s0158
